FMN biosynthesis in Micromonospora jinlongensis

Class: Cofactor biosynthesis. Proteins placed by automatic annotation (unreviewed entries).

Sub-pathway: FMN from riboflavin (ATP route)
Step 1 of 1: riboflavin kinase (EC 2.7.1.26); FAD synthase (EC 2.7.7.2). Genes: HNR22_005272 (A0A7Y9X7C0)
  riboflavin + ATP = FMN + ADP + H(+) [RHEA:14357]
  FMN + ATP + H(+) = FAD + diphosphate [RHEA:17237]
